Organism: Eucalyptus grandis
Source: MapMan bin assignment (PLAZA 5.0)

Genes assigned to this bin (1):
- LOC104449580 (protein GIGANTEA)

MapMan bin: External stimuli response > light > UV-A/blue light > zeitlupe-mediated photoperception > regulator protein (GIGANTEA)
Identifier: 26.1.2.3.2
Parent bin: External stimuli response > light > UV-A/blue light > zeitlupe-mediated photoperception
